Gut microbiome atlas model msp_0445: genome-scale metabolic model of unclassified Ruminococcus (metagenomic species pangenome msp_0445)
An automatically built model of a metagenomic species pangenome from the Human Gut Microbiome Atlas. It has no gene rules.

The model has 1248 reactions, 1260 metabolites and 0 genes. Metabolites by compartment: cytosol 1128, boundary 131, extracellularC 1.
The model file names no subsystems; reactions are grouped by the subsystem or pathway that their identifiers have in BiGG, VMH, KEGG or MetaCyc, so a group may be only a fragment of its pathway.

Subsystems (reactions, genes):
- Reactions with no subsystem: 335, 0
- Transport: 142, 0
- Exchange and demand reactions: 122, 0
- Purine metabolism: 53, 0
- Pyrimidine metabolism: 39, 0
- Cysteine and methionine metabolism: 22, 0
- Fatty acid biosynthesis: 22, 0
- Arginine and proline metabolism: 21, 0
- Glycolysis / Gluconeogenesis: 18, 0
- Galactose metabolism: 18, 0
- Phenylalanine, tyrosine and tryptophan biosynthesis: 18, 0
- Aminoacyl-tRNA biosynthesis: 17, 0
- Porphyrin and chlorophyll metabolism: 16, 0
- Pentose and glucuronate interconversions: 16, 0
- Terpenoid backbone biosynthesis: 16, 0
- Starch and sucrose metabolism: 14, 0
- Nicotinate and nicotinamide metabolism: 13, 0
- Lysine biosynthesis: 13, 0
- Glycine, serine and threonine metabolism: 12, 0
- Glycerolipid metabolism: 12, 0
- Valine, leucine and isoleucine biosynthesis: 12, 0
- Pantothenate and CoA biosynthesis: 11, 0
- Alanine, aspartate and glutamate metabolism: 11, 0
- Pyruvate metabolism: 11, 0
- Drug metabolism - other enzymes: 11, 0
- One carbon pool by folate: 10, 0
- Histidine metabolism: 10, 0
- Citrate cycle (TCA cycle): 9, 0
- Thiamine metabolism: 9, 0
- Ubiquinone and other terpenoid-quinone biosynthesis: 9, 0
- Fructose and mannose metabolism: 9, 0
- Pentose phosphate pathway: 9, 0
- Peptidoglycan biosynthesis: 9, 0
- Chloroalkane and chloroalkene degradation: 8, 0
- Amino sugar and nucleotide sugar metabolism: 7, 0
- Streptomycin biosynthesis: 7, 0
- Glyoxylate and dicarboxylate metabolism: 7, 0
- Glycerophospholipid metabolism: 7, 0
- Propanoate metabolism: 7, 0
- Butanoate metabolism: 6, 0
- Vitamin B6 metabolism: 5, 0
- Cyanoamino acid metabolism: 5, 0
- Nitrogen metabolism: 4, 0
- Phenylalanine metabolism: 4, 0
- Glutathione metabolism: 4, 0
- Valine, leucine and isoleucine degradation: 4, 0
- Sphingolipid metabolism: 4, 0
- Selenocompound metabolism: 4, 0
- Chlorocyclohexane and chlorobenzene degradation: 4, 0
- Riboflavin metabolism: 3, 0
- Taurine and hypotaurine metabolism: 3, 0
- D-Glutamine and D-glutamate metabolism: 3, 0
- Lysine degradation: 3, 0
- Methane metabolism: 3, 0
- Inositol phosphate metabolism: 3, 0
- Folate biosynthesis: 3, 0
- Benzoate degradation: 3, 0
- Tryptophan metabolism: 3, 0
- Nitrotoluene degradation: 3, 0
- D-Alanine metabolism: 2, 0
- Synthesis and degradation of ketone bodies: 2, 0
- Sulfur metabolism: 2, 0
- Carbon fixation in photosynthetic organisms: 2, 0
- Biotin metabolism: 2, 0
- L-idonate degradation: 2, 0
- Steroid hormone biosynthesis: 2, 0
- Ascorbate and aldarate metabolism: 2, 0
- Styrene degradation: 2, 0
- Butirosin and neomycin biosynthesis: 2, 0
- Limonene and pinene degradation: 2, 0
- Naphthalene degradation: 2, 0
- Fatty Acid Degradation: 2, 0
- (aminomethyl)phosphonate degradation: 1, 0
- pyruvate fermentation to acetate and lactate I: 1, 0
- superoxide radicals degradation: 1, 0
- S-methyl-5-thio-alpha-D-ribose 1-phosphate degradation II: 1, 0
- beta-Alanine metabolism: 1, 0
- beta-alanine biosynthesis II: 1, 0
- sedoheptulose bisphosphate bypass: 1, 0
- L-lysine biosynthesis I: 1, 0
- methylglyoxal degradation VI: 1, 0
- superpathway of seleno-compound metabolism: 1, 0
- Caprolactam degradation: 1, 0
- D-Arginine and D-ornithine metabolism: 1, 0
- Lipopolysaccharide biosynthesis: 1, 0
- lactose degradation II: 1, 0
- Tyrosine metabolism: 1, 0
- Phenylpropanoid biosynthesis: 1, 0
- Aminobenzoate degradation: 1, 0
- Xylene degradation: 1, 0
- Biosynthesis of ansamycins: 1, 0
- Metabolism of xenobiotics by cytochrome P450: 1, 0
- long-chain fatty acid activation: 1, 0
- N-Glycan biosynthesis: 1, 0
- S-adenosyl-L-methionine cycle I: 1, 0
- Ether lipid metabolism: 1, 0
- Glycosphingolipid biosynthesis - ganglio series: 1, 0
- Penicillin and cephalosporin biosynthesis: 1, 0
- UREA CYCLE: 1, 0
- vancomycin resistance I: 1, 0
- Biosynthesis of unsaturated fatty acids: 1, 0
- superpathway of fatty acid biosynthesis II (plant): 1, 0
- superpathway of branched chain amino acid biosynthesis: 1, 0
- spermine and spermidine degradation I: 1, 0
- superpathway of phospholipid biosynthesis I (bacteria): 1, 0
- Flavone and flavonol biosynthesis: 1, 0
- ATP biosynthesis: 1, 0
- L-leucine degradation I: 1, 0

Biomass reaction Biomass_Bacteria: 54.613 H2O + 59.98 ATP + 0.001787 NAD + 4.5e-05 NADH + 0.000335 NADPH + 0.000112 NADP + 0.000168 CoA + 0.01128 NH3 + 0.000223 FAD + 0.000223 Pyridoxal phosphate + 0.000223 S-Adenosyl-L-methionine + 0.000279 Acetyl-CoA + 0.2557 L-Glutamate + 0.000223 Heme + 0.003008 Mn2+ + 0.5953 Glycine + 0.003008 Zn2+ + 0.4991 L-Alanine + 0.2091 GTP + 0.3334 L-Lysine + 0.2342 L-Aspartate + 0.000223 GSH + 0.00376 Sulfate + 0.2874 L-Arginine + 0.1298 CTP + 0.2557 L-Glutamine + 0.2097 L-Serine + 0.000223 TPP + 0.003008 Cu2+ + 0.1493 L-Methionine + 0.1401 UTP + 0.004512 Ca2+ + 0.05523 L-Tryptophan + 0.18 L-Phenylalanine + 0.134 L-Tyrosine + 3.1e-05 Malonyl-CoA + 9.8e-05 Succinyl-CoA + 0.08899 L-Cysteine + 0.000223 Tetrahydrofolate + 0.004512 Cl- + 0.4378 L-Leucine + 0.02481 dATP + 0.03327 Putrescine + 0.0921 L-Histidine + 0.000223 5-10-Methylenetetrahydrofolate + 0.2148 L-Proline + 0.2342 L-Asparagine + 0.003008 Co2+ + 0.4119 L-Valine + 0.2465 L-Threonine + 0.000223 10-Formyltetrahydrofolate + 0.000223 Chorismate + 0.000223 Riboflavin + 0.02561 dGTP + 0.007519 Mg + 0.006744 Spermidine + 0.2823 L-Isoleucine + 0.000223 5-Methyltetrahydrofolate + 0.02561 dCTP + 0.02481 TTP + 0.000223 Siroheme + 5.5e-05 Bactoprenyl diphosphate + 0.006767 Fe2+ + 0.006767 fe3 + 0.001345 two linked disacharide tripeptide murein units (uncrosslinked, middle of chain) + 0.000605 two disacharide linked murein units, tripeptide crosslinked tetrapeptide (A2pm->D-ala) (middle of chain) + 0.005381 two linked disacharide tetrapeptide murein units (uncrosslinked, middle of chain) + 0.005448 two disacharide linked murein units, tetrapeptide corsslinked tetrapeptide (A2pm->D-ala) (middle of chain) + 0.000673 three disacharide linked murein units (tetrapeptide crosslinked tetrapeptide (A2pm->D-ala) & tetrapeptide corsslinked tetrapeptide (A2pm->D-ala)) (middle of chain) => 59.81 ADP + 58.8062 Phosphate + 0.7498 PPi + 59.81 H+ + Biomass